A KEGG organism pathway
Organism: Ethanoligenens harbinense (Prokaryotes > Bacteria > Clostridia > Ethanoligenens)
Genes are placed on KEGG's reference pathway by orthology. The organism may not use every step.

[Genes]
- Ethha_2686: protein-export membrane protein, SecD/SecF family [K03072]
- Ethha_2685: protein-export membrane protein SecF [K03074]
- Ethha_2073: preprotein translocase, SecE subunit [K03073]
- Ethha_2277: preprotein translocase, SecG subunit [K03075]
- Ethha_0387: preprotein translocase, SecY subunit [K03076]
- Ethha_1421: preprotein translocase, YajC subunit [K03210]
- Ethha_2797: membrane protein insertase, YidC/Oxa1 family [K03217]
- Ethha_2676: preprotein translocase, SecA subunit [K03070; EC 7.4.2.8]
- Ethha_0321: signal recognition particle-docking protein FtsY [K03110]
- Ethha_2070: signal recognition particle protein [K03106; EC 3.6.5.4]
- Ethha_1767: TRAG family protein
- Ethha_1892: TRAG family protein
- Ethha_2487: TRAG family protein

This pathway is Bacterial secretion system - Ethanoligenens harbinense.
KEGG pathway eha03070
Class: Environmental Information Processing > Membrane transport
